Organism: Lupinus albus
Source: MapMan bin assignment (PLAZA 5.0)

Genes assigned to this bin (2):
- Lalb_Chr04g0262141
- Lalb_Chr06g0168201

MapMan bin: Lipid metabolism > sphingolipid biosynthesis > glycosylinositol phosphorylceramide (GIPC) biosynthesis > inositol phosphorylceramide glucuronosyltransferase (IPUT1)
Identifier: 5.4.14.2
Parent bin: Lipid metabolism > sphingolipid biosynthesis > glycosylinositol phosphorylceramide (GIPC) biosynthesis
